Pentose phosphate pathway - Isoptericola dokdonensis
KEGG pathway ido00030
Organism: Isoptericola dokdonensis (Prokaryotes > Bacteria > Actinomycetota > Isoptericola)
Projected from a reference pathway through KEGG orthologs, so not all of it need apply to this organism.
Class: Metabolism > Carbohydrate metabolism

The pentose phosphate pathway is a process of glucose turnover that produces NADPH as reducing equivalents and pentoses as essential parts of nucleotides. There are two different phases in the pathway. One is irreversible oxidative phase in which glucose-6P is converted to ribulose-5P by oxidative decarboxylation, and NADPH is generated. The other is reversible non-oxidative phase in which phosphorylated sugars are interconverted to generate xylulose-5P, ribulose-5P, and ribose-5P. Phosphoribosyl pyrophosphate (PRPP) formed from ribose-5P is an activated compound used in the biosynthesis of histidine and purine/pyrimidine nucleotides. This pathway map also shows the Entner-Doudoroff pathway where 6-P-gluconate is dehydrated and then cleaved into pyruvate and glyceraldehyde-3P.

[Pentose phosphate pathway (Pentose phosphate cycle) (module M00004, complete in this genome)]
1) beta-D-Glucose 6-phosphate => D-Glucono-1,5-lactone 6-phosphate. beta-D-Glucose 6-phosphate + NADP+ <=> D-Glucono-1,5-lactone 6-phosphate + NADPH + H+ (R02736, EC 1.1.1.363, 1.1.1.49). Catalysed by glucose-6-phosphate 1-dehydrogenase: zwf (I598_0723). Alternatively: beta-D-Glucose 6-phosphate + NAD+ <=> D-Glucono-1,5-lactone 6-phosphate + NADH + H+ (R10907, EC 1.1.1.363). Catalysed by glucose-6-phosphate 1-dehydrogenase: zwf.
2) D-Glucono-1,5-lactone 6-phosphate => 6-Phospho-D-gluconate. D-Glucono-1,5-lactone 6-phosphate + H2O <=> 6-Phospho-D-gluconate (R02035, EC 3.1.1.31). Catalysed by 6-phosphogluconolactonase: pgl_1 (I598_0725).
3) 6-Phospho-D-gluconate => D-Ribulose 5-phosphate. 6-Phospho-D-gluconate + NADP+ <=> D-Ribulose 5-phosphate + CO2 + NADPH + H+ (R01528, EC 1.1.1.44). Catalysed by 6-phosphogluconate dehydrogenase: gndA (I598_0463), gntZ (I598_2505). Alternatively: 6-Phospho-D-gluconate + NAD+ <=> D-Ribulose 5-phosphate + CO2 + NADH + H+ (R10221, EC 1.1.1.343). Catalysed by 6-phosphogluconate dehydrogenase: gndA, gntZ.
4) D-Ribulose 5-phosphate <=> D-Xylulose 5-phosphate (R01529, EC 5.1.3.1). Catalysed by ribulose-phosphate 3-epimerase: rpe (I598_0606).
5) From the product of step 3: D-Ribulose 5-phosphate <=> D-Ribose 5-phosphate. D-Ribose 5-phosphate <=> D-Ribulose 5-phosphate (R01056, EC 5.3.1.6). Catalysed by ribose 5-phosphate isomerase B: rpiB (I598_1153).
6) D-Ribose 5-phosphate + D-Xylulose 5-phosphate <=> Sedoheptulose 7-phosphate + D-Glyceraldehyde 3-phosphate. Sedoheptulose 7-phosphate + D-Glyceraldehyde 3-phosphate <=> D-Ribose 5-phosphate + D-Xylulose 5-phosphate (R01641, EC 2.2.1.1). Catalysed by transketolase: tkt (I598_0721).
7) Sedoheptulose 7-phosphate + D-Glyceraldehyde 3-phosphate <=> D-Erythrose 4-phosphate + D-Fructose 6-phosphate (R08575, EC 2.2.1.2). Catalysed by transaldolase: tal_2 (I598_0722).
8) D-Erythrose 4-phosphate + D-Xylulose 5-phosphate <=> D-Fructose 6-phosphate + D-Glyceraldehyde 3-phosphate. D-Fructose 6-phosphate + D-Glyceraldehyde 3-phosphate <=> D-Erythrose 4-phosphate + D-Xylulose 5-phosphate (R01067, EC 2.2.1.1). Catalysed by transketolase: tkt.
9) D-Fructose 6-phosphate <=> alpha-D-Glucose 6-phosphate. alpha-D-Glucose 6-phosphate <=> D-Fructose 6-phosphate (R13199, EC 5.3.1.9). Catalysed by glucose-6-phosphate isomerase: pgi (I598_2810).
10) alpha-D-Glucose 6-phosphate <=> beta-D-Glucose 6-phosphate (R02739, EC 5.3.1.9). Catalysed by glucose-6-phosphate isomerase: pgi.

[Formaldehyde assimilation, ribulose monophosphate pathway (module M00345, partly present)]
1) D-Ribulose 5-phosphate + Formaldehyde <=> D-arabino-Hex-3-ulose 6-phosphate. Reaction R05338. No gene is listed for this step.
2) D-arabino-Hex-3-ulose 6-phosphate <=> D-Fructose 6-phosphate. Reaction R05339. No gene is listed for this step.
3) D-Fructose 6-phosphate => D-Fructose 1,6-bisphosphate. ATP + D-Fructose 6-phosphate <=> ADP + D-Fructose 1,6-bisphosphate (R00756, EC 2.7.1.11). Catalysed by ATP-dependent phosphofructokinase / diphosphate-dependent phosphofructokinase: pfp_2 (I598_0746).
4) D-Fructose 1,6-bisphosphate <=> D-Glyceraldehyde 3-phosphate. D-Fructose 1,6-bisphosphate <=> Glycerone phosphate + D-Glyceraldehyde 3-phosphate (R01068, EC 4.1.2.13). Catalysed by fructose-bisphosphate aldolase, class II: fba (I598_2078).

[Further reactions]
- 2-Dehydro-3-deoxy-6-phospho-D-gluconate <=> D-Glyceraldehyde 3-phosphate + Pyruvate (R05605, EC 4.1.2.14). Catalysed by 2-dehydro-3-deoxyphosphogluconate aldolase / (4S)-4-hydroxy-2-oxoglutarate aldolase: eda (I598_1846).
- D-Ribose 5-phosphate <=> 5-Phospho-alpha-D-ribose 1-diphosphate. ATP + D-Ribose 5-phosphate <=> AMP + 5-Phospho-alpha-D-ribose 1-diphosphate (R01049, EC 2.7.6.1). Catalysed by ribose-phosphate pyrophosphokinase: prs (I598_3189).
- 2-Dehydro-3-deoxy-D-gluconate => 2-Dehydro-3-deoxy-6-phospho-D-gluconate. ATP + 2-Dehydro-3-deoxy-D-gluconate <=> ADP + 2-Dehydro-3-deoxy-6-phospho-D-gluconate (R01541, EC 2.7.1.45). Catalysed by 2-dehydro-3-deoxygluconokinase: kdgK_2 (I598_1845).
- D-Xylulose 5-phosphate => D-Glyceraldehyde 3-phosphate. D-Xylulose 5-phosphate + Orthophosphate <=> Acetyl phosphate + D-Glyceraldehyde 3-phosphate + H2O (R01621, EC 4.1.2.9). Catalysed by xylulose-5-phosphate/fructose-6-phosphate phosphoketolase: xfp (I598_1550).
- D-Fructose 6-phosphate <=> D-Fructose 1,6-bisphosphate. Diphosphate + D-Fructose 6-phosphate <=> Orthophosphate + D-Fructose 1,6-bisphosphate (R00764, EC 2.7.1.90). Catalysed by diphosphate-dependent phosphofructokinase: pfp_1 (I598_0392); ATP-dependent phosphofructokinase / diphosphate-dependent phosphofructokinase: pfp_2.
- alpha-D-Glucose 6-phosphate <=> beta-D-Fructose 6-phosphate (R02740, EC 5.3.1.9). Catalysed by glucose-6-phosphate isomerase: pgi.
- D-Gluconic acid => 6-Phospho-D-gluconate. ATP + D-Gluconic acid <=> ADP + 6-Phospho-D-gluconate (R01737, EC 2.7.1.12). Catalysed by gluconokinase: gntK_1 (I598_0689), gntK_2 (I598_1553), gntK_3 (I598_1555).
- D-Ribose <=> D-Ribose 5-phosphate. ATP + D-Ribose <=> ADP + D-Ribose 5-phosphate (R01051, EC 2.7.1.15). Catalysed by ribokinase: rbsK_2 (I598_2229).
- alpha-D-Ribose 1-phosphate <=> D-Ribose 5-phosphate (R01057, EC 5.4.2.2). Catalysed by phosphoglucomutase: pgm (I598_2191).
- 2-Deoxy-D-ribose 5-phosphate <=> D-Glyceraldehyde 3-phosphate. 2-Deoxy-D-ribose 5-phosphate <=> D-Glyceraldehyde 3-phosphate + Acetaldehyde (R01066, EC 4.1.2.4). Catalysed by deoxyribose-phosphate aldolase: deoC (I598_1318).
- Deoxyribose <=> 2-Deoxy-D-ribose 5-phosphate. 2-Deoxy-D-ribose 5-phosphate + ADP <=> Deoxyribose + ATP (R02750, EC 2.7.1.15). Catalysed by ribokinase: rbsK_2.

[Other genes on the map]
- gutB (I598_0803): Sorbitol dehydrogenase [K22969; EC 1.1.1.47]

[Compounds on the reference map, across all species]
Pyruvate; D-Glucose; D-Fructose 6-phosphate; D-Ribose 5-phosphate; D-Glyceraldehyde 3-phosphate; 5-Phospho-alpha-D-ribose 1-diphosphate; D-Ribose; 3-Phospho-D-glycerate; D-Glucono-1,5-lactone; D-Ribulose 5-phosphate; 2-Dehydro-3-deoxy-D-gluconate; beta-D-Glucose; D-Xylulose 5-phosphate; D-Gluconic acid; D-Glycerate; D-Erythrose 4-phosphate; 6-Phospho-D-gluconate; D-Fructose 1,6-bisphosphate; D-Glyceraldehyde; alpha-D-Ribose 1-phosphate; 2-Phospho-D-glycerate; alpha-D-Glucose 6-phosphate; 2-Deoxy-D-ribose 1-phosphate; 2-Deoxy-D-ribose 5-phosphate; D-Ribose 1,5-bisphosphate; beta-D-Glucose 6-phosphate; D-Ribulose 1,5-bisphosphate; 6-Phospho-2-dehydro-D-gluconate; D-Glucono-1,5-lactone 6-phosphate; Deoxyribose; Sedoheptulose; 2-Amino-2-deoxy-D-gluconate; 2-Dehydro-3-deoxy-6-phospho-D-gluconate; Sedoheptulose 7-phosphate; D-arabino-Hex-3-ulose 6-phosphate; 2-Keto-D-gluconic acid; D-Glucosaminate-6-phosphate

[Modules complete in this genome]
- Glucuronate degradation, glucuronate => pyruvate + glyceraldehyde-3P (M00061)
- Pentose phosphate pathway (Pentose phosphate cycle) (M00004)
- PRPP biosynthesis, ribose-5P => PRPP (M00005)
- Pentose phosphate pathway, oxidative phase, glucose-6P => ribulose-5P (M00006)
- Pentose phosphate pathway, non-oxidative phase, fructose-6P => ribose-5P (M00007)

[Related pathways]
- Glycolysis / Gluconeogenesis; Pentose and glucuronate interconversions; Galactose metabolism; Purine metabolism; Pyrimidine metabolism; Histidine metabolism; Glyoxylate and dicarboxylate metabolism; Vitamin B6 metabolism
